Protein export - Altererythrobacter sp. B11
KEGG pathway alb03060
Organism: Altererythrobacter sp. B11 (Prokaryotes > Bacteria > Alphaproteobacteria > Altererythrobacter)
The steps and any description are KEGG's general ones. This genome's genes are matched to them by orthology.
Class: Genetic Information Processing > Folding, sorting and degradation

## Genes
AEB_P1645: preprotein translocase subunit SecY [K03076]
AEB_P1003: preprotein translocase subunit SecE [K03073]
AEB_P2175: preprotein translocase subunit SecG [K03075]
AEB_P2802: protein-export membrane protein SecD [K03072]
AEB_P2801: protein-export membrane protein SecF [K03074]
AEB_P2803: preprotein translocase subunit YajC [K03210]
AEB_P0014: membrane protein insertase YidC [K03217]
AEB_P2014: preprotein translocase subunit SecA [K03070; EC 7.4.2.8]
AEB_P3577: preprotein translocase subunit SecB [K03071]
AEB_P1555: signal recognition particle protein [K03106; EC 3.6.5.4]
AEB_P2747: signal recognition particle-docking protein FtsY [K03110]
AEB_P3286: preprotein translocase subunit TatA [K03116]
AEB_P2583: conserved hypothetical protein [K03116]
AEB_P3285: twin arginine-targeting protein translocase TatB [K03117]
AEB_P3284: MttB family protein [K03118]
AEB_P1980: S26 family signal peptidase [K03100; EC 3.4.21.89]
AEB_P1395: signal peptidase I [K03100; EC 3.4.21.89]
AEB_P0507: signal peptidase II [K03101; EC 3.4.23.36]
